Glycolysis / Gluconeogenesis - Azospira oryzae
KEGG pathway dsu00010
Organism: Azospira oryzae (Prokaryotes > Bacteria > Betaproteobacteria > Azospira)
Derived from the reference map by orthology, which does not show that the pathway is active here.
Class: Metabolism > Carbohydrate metabolism

## Gluconeogenesis, oxaloacetate => fructose-6P (module M00003, complete in this genome)
1) Oxaloacetate => Phosphoenolpyruvate. GTP + Oxaloacetate <=> GDP + Phosphoenolpyruvate + CO2 (R00431, EC 4.1.1.32). Catalysed by phosphoenolpyruvate carboxykinase (GTP): Dsui_0131. Alternatively: ITP + Oxaloacetate <=> IDP + Phosphoenolpyruvate + CO2 (R00726, EC 4.1.1.32). Catalysed by phosphoenolpyruvate carboxykinase (GTP): Dsui_0131.
2) Phosphoenolpyruvate <=> 2-Phospho-D-glycerate. 2-Phospho-D-glycerate <=> Phosphoenolpyruvate + H2O (R00658, EC 4.2.1.11). Catalysed by enolase 1/2/3: Dsui_2317.
3) 2-Phospho-D-glycerate <=> 3-Phospho-D-glycerate (R01518, EC 5.4.2.11, 5.4.2.12). Catalysed by 2,3-bisphosphoglycerate-independent phosphoglycerate mutase: Dsui_2175; 2,3-bisphosphoglycerate-dependent phosphoglycerate mutase: Dsui_1264.
4) 3-Phospho-D-glycerate <=> 3-Phospho-D-glyceroyl phosphate. ATP + 3-Phospho-D-glycerate <=> ADP + 3-Phospho-D-glyceroyl phosphate (R01512, EC 2.7.2.3). Catalysed by phosphoglycerate kinase: Dsui_1557.
5) 3-Phospho-D-glyceroyl phosphate <=> D-Glyceraldehyde 3-phosphate. D-Glyceraldehyde 3-phosphate + Orthophosphate + NAD+ <=> 3-Phospho-D-glyceroyl phosphate + NADH + H+ (R01061, EC 1.2.1.12). Catalysed by glyceraldehyde 3-phosphate dehydrogenase (phosphorylating): Dsui_1560.
6) D-Glyceraldehyde 3-phosphate <=> Glycerone phosphate (R01015, EC 5.3.1.1). Catalysed by triosephosphate isomerase (TIM): Dsui_3052.
7) Glycerone phosphate + D-Glyceraldehyde 3-phosphate <=> D-Fructose 1,6-bisphosphate. D-Fructose 1,6-bisphosphate <=> Glycerone phosphate + D-Glyceraldehyde 3-phosphate (R01068, EC 4.1.2.13). Catalysed by fructose-bisphosphate aldolase, class II: Dsui_0050.
8) D-Fructose 1,6-bisphosphate => D-Fructose 6-phosphate. D-Fructose 1,6-bisphosphate + H2O <=> D-Fructose 6-phosphate + Orthophosphate (R00762, EC 3.1.3.11). Catalysed by fructose-1,6-bisphosphatase I: Dsui_1563.

## Pyruvate oxidation, pyruvate => acetyl-CoA (module M00307, complete in this genome)
1) Pyruvate + Thiamin diphosphate => 2-(alpha-Hydroxyethyl)thiamine diphosphate. Pyruvate + Thiamin diphosphate <=> 2-(alpha-Hydroxyethyl)thiamine diphosphate + CO2 (R00014, EC 1.2.4.1). Catalysed by pyruvate dehydrogenase E1 component: Dsui_1578.
2) 2-(alpha-Hydroxyethyl)thiamine diphosphate + Enzyme N6-(lipoyl)lysine <=> [Dihydrolipoyllysine-residue acetyltransferase] S-acetyldihydrolipoyllysine + Thiamin diphosphate (R03270, EC 1.2.4.1). Catalysed by pyruvate dehydrogenase E1 component: Dsui_1578.
3) [Dihydrolipoyllysine-residue acetyltransferase] S-acetyldihydrolipoyllysine <=> Acetyl-CoA + Enzyme N6-(dihydrolipoyl)lysine. Acetyl-CoA + Enzyme N6-(dihydrolipoyl)lysine <=> CoA + [Dihydrolipoyllysine-residue acetyltransferase] S-acetyldihydrolipoyllysine (R02569, EC 2.3.1.12). Catalysed by pyruvate dehydrogenase E2 component (dihydrolipoyllysine-residue acetyltransferase): Dsui_1577.
* Alternative to steps 1-3: Pyruvate => Acetyl-CoA. Pyruvate + CoA + NAD+ <=> Acetyl-CoA + CO2 + NADH + H+ (R00209, EC 1.2.1.104). Catalysed by pyruvate dehydrogenase E1 component: Dsui_1578; dihydrolipoyl dehydrogenase: Dsui_2219, Dsui_1576; pyruvate dehydrogenase E2 component (dihydrolipoyllysine-residue acetyltransferase): Dsui_1577.
4) Enzyme N6-(dihydrolipoyl)lysine <=> Enzyme N6-(lipoyl)lysine. Enzyme N6-(dihydrolipoyl)lysine + NAD+ <=> Enzyme N6-(lipoyl)lysine + NADH + H+ (R07618, EC 1.8.1.4). Catalysed by dihydrolipoyl dehydrogenase: Dsui_2219, Dsui_1576.

## Glycolysis (Embden-Meyerhof pathway), glucose => pyruvate (module M00001, partly present)
1) alpha-D-Glucose => alpha-D-Glucose 6-phosphate. Reaction R01786 or R02189 or R09085. No gene is listed for this step.
2) alpha-D-Glucose 6-phosphate <=> D-Fructose 6-phosphate (R13199, EC 5.3.1.9). Catalysed by glucose-6-phosphate isomerase: Dsui_1239.
3) D-Fructose 6-phosphate => D-Fructose 1,6-bisphosphate. ATP + D-Fructose 6-phosphate <=> ADP + D-Fructose 1,6-bisphosphate (R00756, EC 2.7.1.11). Catalysed by ATP-dependent phosphofructokinase / diphosphate-dependent phosphofructokinase: Dsui_3261.
4) D-Fructose 1,6-bisphosphate <=> Glycerone phosphate + D-Glyceraldehyde 3-phosphate. Reaction R01068 (Dsui_0050), as in step 7 of module M00003.
5) Glycerone phosphate <=> D-Glyceraldehyde 3-phosphate. Reaction R01015 (Dsui_3052), as in step 6 of module M00003.
6) D-Glyceraldehyde 3-phosphate <=> 3-Phospho-D-glyceroyl phosphate. Reaction R01061 (Dsui_1560), as in step 5 of module M00003.
7) 3-Phospho-D-glyceroyl phosphate <=> 3-Phospho-D-glycerate. Reaction R01512 (Dsui_1557), as in step 4 of module M00003.
8) 3-Phospho-D-glycerate <=> 2-Phospho-D-glycerate. Reaction R01518 (Dsui_2175, Dsui_1264), as in step 3 of module M00003.
9) 2-Phospho-D-glycerate <=> Phosphoenolpyruvate. Reaction R00658 (Dsui_2317), as in step 2 of module M00003.
10) Phosphoenolpyruvate => Pyruvate. ATP + Pyruvate <=> ADP + Phosphoenolpyruvate (R00200, EC 2.7.1.40). Catalysed by pyruvate kinase: Dsui_0052.

## Further reactions
* alpha-D-Glucose 6-phosphate <=> beta-D-Glucose 6-phosphate (R02739, EC 5.1.3.15, 5.3.1.9). Catalysed by glucose-6-phosphate 1-epimerase: Dsui_2183; glucose-6-phosphate isomerase: Dsui_1239.
* alpha-D-Glucose 6-phosphate <=> beta-D-Fructose 6-phosphate (R02740, EC 5.3.1.9). Catalysed by glucose-6-phosphate isomerase: Dsui_1239.
* D-Fructose 6-phosphate <=> D-Fructose 1,6-bisphosphate. Diphosphate + D-Fructose 6-phosphate <=> Orthophosphate + D-Fructose 1,6-bisphosphate (R00764, EC 2.7.1.90). Catalysed by ATP-dependent phosphofructokinase / diphosphate-dependent phosphofructokinase: Dsui_3261.
* Pyruvate <=> Phosphoenolpyruvate. ATP + Pyruvate + H2O <=> AMP + Phosphoenolpyruvate + Orthophosphate (R00199, EC 2.7.9.2). Catalysed by pyruvate, water dikinase: Dsui_2677.
* Acetate => Acetyl-CoA. ATP + Acetate + CoA <=> AMP + Diphosphate + Acetyl-CoA (R00235, EC 6.2.1.1). Catalysed by acetyl-CoA synthetase: Dsui_2003, Dsui_2187.
* Acetaldehyde <=> Acetate. Acetaldehyde + NAD+ + H2O <=> Acetate + NADH + H+ (R00710, EC 1.2.1.3). Catalysed by aldehyde dehydrogenase (NAD+): Dsui_0105.
* Acetaldehyde <=> Acetate. Acetaldehyde + NADP+ + H2O <=> Acetate + NADPH + H+ (R00711, EC 1.2.1.-). Catalysed by aldehyde dehydrogenase: Dsui_1464.
* Ethanol <=> Acetaldehyde. Ethanol + NAD+ <=> Acetaldehyde + NADH + H+ (R00754, EC 1.1.1.1). Catalysed by alcohol dehydrogenase, propanol-preferring: Dsui_2228.
* D-Glucose 1-phosphate <=> alpha-D-Glucose 6-phosphate (R00959, EC 5.4.2.2). Catalysed by phosphomannomutase / phosphoglucomutase: Dsui_3344.

## Modules complete in this genome
* Glycolysis, core module involving three-carbon compounds (M00002)
* Gluconeogenesis, oxaloacetate => fructose-6P (M00003)
* Pyruvate oxidation, pyruvate => acetyl-CoA (M00307)
